# ANXA3
Organism: Homo sapiens

Predicted complexes listed under this subunit:
1. ANXA3, CFAP58, ELOA2 [hu.MAP3]
2. C1QC, ANXA3, ST6GALNAC6 [hu.MAP3]
3. ANXA3, GRK2, GRK3, AHNAK [hu.MAP2]
4. ANXA3, CFAP58, ELOA2, JMJD4 [hu.MAP3]